Glyoxylate cycle in Amphiplicatus metriothermophilus

Class: Carbohydrate metabolism. Proteins placed by automatic annotation (unreviewed entries).

Sub-pathway: (S)-malate from isocitrate
Step 2 of 2: malate synthase (EC 2.3.3.9). Genes: glcB (SAMN06297382_2396, A0A239PYQ7)
  glyoxylate + acetyl-CoA + H2O = (S)-malate + CoA + H(+) [RHEA:18181]
